Pathway: Fatty acid biosynthesis - Ectothiorhodospira sp. BSL-9
KEGG pathway ebs00061
Organism: Ectothiorhodospira sp. BSL-9 (Prokaryotes > Bacteria > other Gammaproteobacteria > Ectothiorhodospira)
Derived from the reference map by orthology, which does not show that the pathway is active here.
Class: Metabolism > Lipid metabolism

Fatty acid biosynthesis, elongation (module M00083, complete in this genome)
1. Acetyl-[acyl-carrier protein] + Malonyl-[acyl-carrier protein] => Acetoacetyl-[acp]. Acetyl-[acyl-carrier protein] + Malonyl-[acyl-carrier protein] <=> Acetoacetyl-[acp] + CO2 + Acyl-carrier protein (R04355, EC 2.3.1.179). Catalysed by 3-oxoacyl-[acyl-carrier-protein] synthase II: ECTOBSL9_2690.
2. Acetoacetyl-[acp] <=> (3R)-3-Hydroxybutanoyl-[acyl-carrier protein]. (3R)-3-Hydroxybutanoyl-[acyl-carrier protein] + NADP+ <=> Acetoacetyl-[acp] + NADPH + H+ (R04533, EC 1.1.1.100). Catalysed by 3-oxoacyl-[acyl-carrier protein] reductase: fabG (ECTOBSL9_2692).
3. (3R)-3-Hydroxybutanoyl-[acyl-carrier protein] <=> But-2-enoyl-[acyl-carrier protein]. (3R)-3-Hydroxybutanoyl-[acyl-carrier protein] <=> But-2-enoyl-[acyl-carrier protein] + H2O (R04428, EC 4.2.1.59). Catalysed by 3-hydroxyacyl-[acyl-carrier protein] dehydratase / trans-2-decenoyl-[acyl-carrier protein] isomerase: ECTOBSL9_0331; 3-hydroxyacyl-[acyl-carrier-protein] dehydratase: ECTOBSL9_2444.
4. But-2-enoyl-[acyl-carrier protein] <=> Butyryl-[acp]. Butyryl-[acp] + NAD+ <=> But-2-enoyl-[acyl-carrier protein] + NADH + H+ (R04429, EC 1.3.1.9). Catalysed by enoyl-[acyl-carrier protein] reductase I: ECTOBSL9_2664, ECTOBSL9_0190. Alternatively: Butyryl-[acp] + NADP+ <=> But-2-enoyl-[acyl-carrier protein] + NADPH + H+ (R04430, EC 1.3.1.10). Catalysed by enoyl-[acyl-carrier protein] reductase I: ECTOBSL9_2664, ECTOBSL9_0190.
5. Butyryl-[acp] + Malonyl-[acyl-carrier protein] => 3-Oxohexanoyl-[acp]. Butyryl-[acp] + Malonyl-[acyl-carrier protein] <=> 3-Oxohexanoyl-[acp] + CO2 + Acyl-carrier protein (R04952, EC 2.3.1.179). Catalysed by 3-oxoacyl-[acyl-carrier-protein] synthase II: ECTOBSL9_2690.
6. 3-Oxohexanoyl-[acp] <=> (3R)-3-Hydroxyhexanoyl-[acyl-carrier protein]. (3R)-3-Hydroxyhexanoyl-[acyl-carrier protein] + NADP+ <=> 3-Oxohexanoyl-[acp] + NADPH + H+ (R04953, EC 1.1.1.100). Catalysed by 3-oxoacyl-[acyl-carrier protein] reductase: fabG.
7. (3R)-3-Hydroxyhexanoyl-[acyl-carrier protein] <=> trans-Hex-2-enoyl-[acp]. (3R)-3-Hydroxyhexanoyl-[acyl-carrier protein] <=> trans-Hex-2-enoyl-[acp] + H2O (R04954, EC 4.2.1.59). Catalysed by 3-hydroxyacyl-[acyl-carrier protein] dehydratase / trans-2-decenoyl-[acyl-carrier protein] isomerase: ECTOBSL9_0331; 3-hydroxyacyl-[acyl-carrier-protein] dehydratase: ECTOBSL9_2444.
8. trans-Hex-2-enoyl-[acp] <=> Hexanoyl-[acp]. Hexanoyl-[acp] + NAD+ <=> trans-Hex-2-enoyl-[acp] + NADH + H+ (R04955, EC 1.3.1.9). Catalysed by enoyl-[acyl-carrier protein] reductase I: ECTOBSL9_2664, ECTOBSL9_0190. Alternatively: Hexanoyl-[acp] + NADP+ <=> trans-Hex-2-enoyl-[acp] + NADPH + H+ (R04956, EC 1.3.1.10). Catalysed by enoyl-[acyl-carrier protein] reductase I: ECTOBSL9_2664, ECTOBSL9_0190.
9. Hexanoyl-[acp] + Malonyl-[acyl-carrier protein] => 3-Oxooctanoyl-[acp]. Hexanoyl-[acp] + Malonyl-[acyl-carrier protein] <=> 3-Oxooctanoyl-[acp] + CO2 + Acyl-carrier protein (R04957, EC 2.3.1.179). Catalysed by 3-oxoacyl-[acyl-carrier-protein] synthase II: ECTOBSL9_2690.
10. 3-Oxooctanoyl-[acp] <=> (3R)-3-Hydroxyoctanoyl-[acyl-carrier protein]. (3R)-3-Hydroxyoctanoyl-[acyl-carrier protein] + NADP+ <=> 3-Oxooctanoyl-[acp] + NADPH + H+ (R04536, EC 1.1.1.100). Catalysed by 3-oxoacyl-[acyl-carrier protein] reductase: fabG.
11. (3R)-3-Hydroxyoctanoyl-[acyl-carrier protein] <=> trans-Oct-2-enoyl-[acp]. (3R)-3-Hydroxyoctanoyl-[acyl-carrier protein] <=> trans-Oct-2-enoyl-[acp] + H2O (R04537, EC 4.2.1.59). Catalysed by 3-hydroxyacyl-[acyl-carrier protein] dehydratase / trans-2-decenoyl-[acyl-carrier protein] isomerase: ECTOBSL9_0331; 3-hydroxyacyl-[acyl-carrier-protein] dehydratase: ECTOBSL9_2444.
12. trans-Oct-2-enoyl-[acp] <=> Octanoyl-[acp]. Octanoyl-[acp] + NAD+ <=> trans-Oct-2-enoyl-[acp] + NADH + H+ (R04958, EC 1.3.1.9). Catalysed by enoyl-[acyl-carrier protein] reductase I: ECTOBSL9_2664, ECTOBSL9_0190. Alternatively: Octanoyl-[acp] + NADP+ <=> trans-Oct-2-enoyl-[acp] + NADPH + H+ (R04959, EC 1.3.1.10). Catalysed by enoyl-[acyl-carrier protein] reductase I: ECTOBSL9_2664, ECTOBSL9_0190.
13. Octanoyl-[acp] + Malonyl-[acyl-carrier protein] => 3-Oxodecanoyl-[acp]. Octanoyl-[acp] + Malonyl-[acyl-carrier protein] <=> 3-Oxodecanoyl-[acp] + CO2 + Acyl-carrier protein (R04960, EC 2.3.1.179). Catalysed by 3-oxoacyl-[acyl-carrier-protein] synthase II: ECTOBSL9_2690.
14. 3-Oxodecanoyl-[acp] <=> (3R)-3-Hydroxydecanoyl-[acyl-carrier protein]. (3R)-3-Hydroxydecanoyl-[acyl-carrier protein] + NADP+ <=> 3-Oxodecanoyl-[acp] + NADPH (R04534, EC 1.1.1.100). Catalysed by 3-oxoacyl-[acyl-carrier protein] reductase: fabG.
15. (3R)-3-Hydroxydecanoyl-[acyl-carrier protein] <=> trans-Dec-2-enoyl-[acp]. (3R)-3-Hydroxydecanoyl-[acyl-carrier protein] <=> trans-Dec-2-enoyl-[acp] + H2O (R04535, EC 4.2.1.59). Catalysed by 3-hydroxyacyl-[acyl-carrier protein] dehydratase / trans-2-decenoyl-[acyl-carrier protein] isomerase: ECTOBSL9_0331; 3-hydroxyacyl-[acyl-carrier-protein] dehydratase: ECTOBSL9_2444.
16. trans-Dec-2-enoyl-[acp] <=> Decanoyl-[acp]. Decanoyl-[acp] + NAD+ <=> trans-Dec-2-enoyl-[acp] + NADH + H+ (R04961, EC 1.3.1.9). Catalysed by enoyl-[acyl-carrier protein] reductase I: ECTOBSL9_2664, ECTOBSL9_0190. Alternatively: Decanoyl-[acp] + NADP+ <=> trans-Dec-2-enoyl-[acp] + NADPH + H+ (R04962, EC 1.3.1.10). Catalysed by enoyl-[acyl-carrier protein] reductase I: ECTOBSL9_2664, ECTOBSL9_0190.
17. Decanoyl-[acp] + Malonyl-[acyl-carrier protein] => 3-Oxododecanoyl-[acp]. Decanoyl-[acp] + Malonyl-[acyl-carrier protein] <=> 3-Oxododecanoyl-[acp] + CO2 + Acyl-carrier protein (R04963, EC 2.3.1.179). Catalysed by 3-oxoacyl-[acyl-carrier-protein] synthase II: ECTOBSL9_2690.
18. 3-Oxododecanoyl-[acp] <=> (3R)-3-Hydroxydodecanoyl-[acyl-carrier protein]. (3R)-3-Hydroxydodecanoyl-[acyl-carrier protein] + NADP+ <=> 3-Oxododecanoyl-[acp] + NADPH + H+ (R04964, EC 1.1.1.100). Catalysed by 3-oxoacyl-[acyl-carrier protein] reductase: fabG.
19. (3R)-3-Hydroxydodecanoyl-[acyl-carrier protein] <=> trans-Dodec-2-enoyl-[acp]. (3R)-3-Hydroxydodecanoyl-[acyl-carrier protein] <=> trans-Dodec-2-enoyl-[acp] + H2O (R04965, EC 4.2.1.59). Catalysed by 3-hydroxyacyl-[acyl-carrier protein] dehydratase / trans-2-decenoyl-[acyl-carrier protein] isomerase: ECTOBSL9_0331; 3-hydroxyacyl-[acyl-carrier-protein] dehydratase: ECTOBSL9_2444.
20. trans-Dodec-2-enoyl-[acp] <=> Dodecanoyl-[acyl-carrier protein]. Dodecanoyl-[acyl-carrier protein] + NAD+ <=> trans-Dodec-2-enoyl-[acp] + NADH + H+ (R04724, EC 1.3.1.9). Catalysed by enoyl-[acyl-carrier protein] reductase I: ECTOBSL9_2664, ECTOBSL9_0190. Alternatively: Dodecanoyl-[acyl-carrier protein] + NADP+ <=> trans-Dodec-2-enoyl-[acp] + NADPH + H+ (R04725, EC 1.3.1.10). Catalysed by enoyl-[acyl-carrier protein] reductase I: ECTOBSL9_2664, ECTOBSL9_0190.
21. Dodecanoyl-[acyl-carrier protein] + Malonyl-[acyl-carrier protein] => 3-Oxotetradecanoyl-[acp]. Dodecanoyl-[acyl-carrier protein] + Malonyl-[acyl-carrier protein] <=> 3-Oxotetradecanoyl-[acp] + CO2 + Acyl-carrier protein (R04726, EC 2.3.1.179). Catalysed by 3-oxoacyl-[acyl-carrier-protein] synthase II: ECTOBSL9_2690.
22. 3-Oxotetradecanoyl-[acp] <=> (3R)-3-Hydroxytetradecanoyl-[acyl-carrier protein]. (3R)-3-Hydroxytetradecanoyl-[acyl-carrier protein] + NADP+ <=> 3-Oxotetradecanoyl-[acp] + NADPH + H+ (R04566, EC 1.1.1.100). Catalysed by 3-oxoacyl-[acyl-carrier protein] reductase: fabG.
23. (3R)-3-Hydroxytetradecanoyl-[acyl-carrier protein] <=> trans-Tetradec-2-enoyl-[acp]. (3R)-3-Hydroxytetradecanoyl-[acyl-carrier protein] <=> trans-Tetradec-2-enoyl-[acp] + H2O (R04568, EC 4.2.1.59). Catalysed by 3-hydroxyacyl-[acyl-carrier protein] dehydratase / trans-2-decenoyl-[acyl-carrier protein] isomerase: ECTOBSL9_0331; 3-hydroxyacyl-[acyl-carrier-protein] dehydratase: ECTOBSL9_2444.
24. trans-Tetradec-2-enoyl-[acp] <=> Tetradecanoyl-[acp]. Tetradecanoyl-[acp] + NAD+ <=> trans-Tetradec-2-enoyl-[acp] + NADH + H+ (R04966, EC 1.3.1.9). Catalysed by enoyl-[acyl-carrier protein] reductase I: ECTOBSL9_2664, ECTOBSL9_0190. Alternatively: Tetradecanoyl-[acp] + NADP+ <=> trans-Tetradec-2-enoyl-[acp] + NADPH + H+ (R04967, EC 1.3.1.10). Catalysed by enoyl-[acyl-carrier protein] reductase I: ECTOBSL9_2664, ECTOBSL9_0190.
25. Tetradecanoyl-[acp] + Malonyl-[acyl-carrier protein] => 3-Oxohexadecanoyl-[acp]. Tetradecanoyl-[acp] + Malonyl-[acyl-carrier protein] <=> 3-Oxohexadecanoyl-[acp] + CO2 + Acyl-carrier protein (R04968, EC 2.3.1.179). Catalysed by 3-oxoacyl-[acyl-carrier-protein] synthase II: ECTOBSL9_2690.
26. 3-Oxohexadecanoyl-[acp] <=> (3R)-3-Hydroxypalmitoyl-[acyl-carrier protein]. (3R)-3-Hydroxypalmitoyl-[acyl-carrier protein] + NADP+ <=> 3-Oxohexadecanoyl-[acp] + NADPH + H+ (R04543, EC 1.1.1.100). Catalysed by 3-oxoacyl-[acyl-carrier protein] reductase: fabG.
27. (3R)-3-Hydroxypalmitoyl-[acyl-carrier protein] <=> trans-Hexadec-2-enoyl-[acp]. (3R)-3-Hydroxypalmitoyl-[acyl-carrier protein] <=> trans-Hexadec-2-enoyl-[acp] + H2O (R04544, EC 4.2.1.59). Catalysed by 3-hydroxyacyl-[acyl-carrier protein] dehydratase / trans-2-decenoyl-[acyl-carrier protein] isomerase: ECTOBSL9_0331; 3-hydroxyacyl-[acyl-carrier-protein] dehydratase: ECTOBSL9_2444.
28. trans-Hexadec-2-enoyl-[acp] <=> Hexadecanoyl-[acp]. Hexadecanoyl-[acp] + NAD+ <=> trans-Hexadec-2-enoyl-[acp] + NADH + H+ (R04969, EC 1.3.1.9). Catalysed by enoyl-[acyl-carrier protein] reductase I: ECTOBSL9_2664, ECTOBSL9_0190. Alternatively: Hexadecanoyl-[acp] + NADP+ <=> trans-Hexadec-2-enoyl-[acp] + NADPH + H+ (R04970, EC 1.3.1.10). Catalysed by enoyl-[acyl-carrier protein] reductase I: ECTOBSL9_2664, ECTOBSL9_0190.

Fatty acid biosynthesis, initiation (module M00082, complete in this genome)
1. Acetyl-CoA <=> Malonyl-CoA. ATP + Acetyl-CoA + HCO3- <=> ADP + Orthophosphate + Malonyl-CoA (R00742, EC 6.4.1.2). Catalysed by acetyl-CoA carboxylase, biotin carboxylase subunit: ECTOBSL9_1464; acetyl-CoA carboxylase carboxyl transferase subunit alpha: ECTOBSL9_2454; acetyl-CoA carboxylase carboxyl transferase subunit beta: ECTOBSL9_2076; acetyl-CoA carboxylase biotin carboxyl carrier protein: ECTOBSL9_1465.
2. Malonyl-CoA => Malonyl-[acyl-carrier protein]. Malonyl-CoA + Acyl-carrier protein <=> CoA + Malonyl-[acyl-carrier protein] (R01626, EC 2.3.1.39). Catalysed by [acyl-carrier-protein] S-malonyltransferase: ECTOBSL9_2693.
3. From the substrate of step 1: Acetyl-CoA => Acetyl-[acyl-carrier protein]. Reaction R01624. No gene is listed for this step.
4. Acetyl-[acyl-carrier protein] + Malonyl-[acyl-carrier protein] => Acetoacetyl-[acp]. Reaction R04355 (ECTOBSL9_2690), as in step 1 of module M00083.
  Alternative to steps 3-4: Acetyl-CoA + Malonyl-[acyl-carrier protein] => Acetoacetyl-[acp]. Acetyl-CoA + Malonyl-[acyl-carrier protein] <=> Acetoacetyl-[acp] + CoA + CO2 (R10707, EC 2.3.1.180). Catalysed by 3-oxoacyl-[acyl-carrier-protein] synthase III: ECTOBSL9_2863.

Further reactions
  Hexadecanoic acid => Palmitoyl-CoA. ATP + Hexadecanoic acid + CoA <=> AMP + Palmitoyl-CoA + Diphosphate (R01280, EC 6.2.1.3). Catalysed by long-chain-fatty-acid---CoA ligase: ECTOBSL9_0872, ECTOBSL9_3116, ECTOBSL9_3135.
  Acyl-[acyl-carrier protein] + Malonyl-[acyl-carrier protein] => 3-Oxoacyl-[acyl-carrier protein]. Acyl-[acyl-carrier protein] + Malonyl-[acyl-carrier protein] <=> 3-Oxoacyl-[acyl-carrier protein] + CO2 + Acyl-carrier protein (R02768, EC 2.3.1.179). Catalysed by 3-oxoacyl-[acyl-carrier-protein] synthase II: ECTOBSL9_2690.
  3-Oxoacyl-[acyl-carrier protein] <=> (3R)-3-Hydroxyacyl-[acyl-carrier protein]. (3R)-3-Hydroxyacyl-[acyl-carrier protein] + NADP+ <=> 3-Oxoacyl-[acyl-carrier protein] + NADPH + H+ (R02767, EC 1.1.1.100). Catalysed by 3-oxoacyl-[acyl-carrier protein] reductase: fabG.
  (3R)-3-Hydroxyacyl-[acyl-carrier protein] <=> trans-2,3-Dehydroacyl-[acyl-carrier protein]. (3R)-3-Hydroxyacyl-[acyl-carrier protein] <=> trans-2,3-Dehydroacyl-[acyl-carrier protein] + H2O (R10208, EC 4.2.1.59). Catalysed by 3-hydroxyacyl-[acyl-carrier protein] dehydratase / trans-2-decenoyl-[acyl-carrier protein] isomerase: ECTOBSL9_0331; 3-hydroxyacyl-[acyl-carrier-protein] dehydratase: ECTOBSL9_2444.
  trans-2,3-Dehydroacyl-[acyl-carrier protein] <=> Acyl-[acyl-carrier protein]. Acyl-[acyl-carrier protein] + NAD+ <=> trans-2,3-Dehydroacyl-[acyl-carrier protein] + NADH + H+ (R01403, EC 1.3.1.9). Catalysed by enoyl-[acyl-carrier protein] reductase I: ECTOBSL9_2664, ECTOBSL9_0190.
  trans-2,3-Dehydroacyl-[acyl-carrier protein] <=> Acyl-[acyl-carrier protein]. Acyl-[acyl-carrier protein] + NADP+ <=> trans-2,3-Dehydroacyl-[acyl-carrier protein] + NADPH + H+ (R01404, EC 1.3.1.10). Catalysed by enoyl-[acyl-carrier protein] reductase I: ECTOBSL9_2664, ECTOBSL9_0190.
  Hexadecanoyl-[acp] + Malonyl-[acyl-carrier protein] => 3-Oxostearoyl-[acp]. Hexadecanoyl-[acp] + Malonyl-[acyl-carrier protein] <=> 3-Oxostearoyl-[acp] + Acyl-carrier protein + CO2 (R07762, EC 2.3.1.179). Catalysed by 3-oxoacyl-[acyl-carrier-protein] synthase II: ECTOBSL9_2690.
  3-Oxostearoyl-[acp] <=> (3R)-3-Hydroxyoctadecanoyl-[acyl-carrier protein]. 3-Oxostearoyl-[acp] + NADPH + H+ <=> (3R)-3-Hydroxyoctadecanoyl-[acyl-carrier protein] + NADP+ (R07763, EC 1.1.1.100). Catalysed by 3-oxoacyl-[acyl-carrier protein] reductase: fabG.
  (3R)-3-Hydroxyoctadecanoyl-[acyl-carrier protein] <=> (2E)-Octadecenoyl-[acp]. (3R)-3-Hydroxyoctadecanoyl-[acyl-carrier protein] <=> (2E)-Octadecenoyl-[acp] + H2O (R07764, EC 2.3.1.-, 4.2.1.-). Catalysed by 3-hydroxyacyl-[acyl-carrier-protein] dehydratase: ECTOBSL9_2444.
  (2E)-Octadecenoyl-[acp] <=> Octadecanoyl-[acyl-carrier protein]. (2E)-Octadecenoyl-[acp] + NADH + H+ <=> Octadecanoyl-[acyl-carrier protein] + NAD+ (R07765, EC 1.3.1.9). Catalysed by enoyl-[acyl-carrier protein] reductase I: ECTOBSL9_2664, ECTOBSL9_0190.
  trans-Dec-2-enoyl-[acp] <=> cis-Dec-3-enoyl-[acp] (R07639, EC 5.3.3.14). Catalysed by 3-hydroxyacyl-[acyl-carrier protein] dehydratase / trans-2-decenoyl-[acyl-carrier protein] isomerase: ECTOBSL9_0331.
  Long-chain fatty acid => Long-chain acyl-CoA. ATP + Long-chain fatty acid + CoA <=> AMP + Diphosphate + Long-chain acyl-CoA (R00390, EC 6.2.1.3). Catalysed by long-chain-fatty-acid---CoA ligase: ECTOBSL9_0872, ECTOBSL9_3116, ECTOBSL9_3135.

Compounds on the reference map, across all species
Acetyl-CoA; Malonyl-CoA; Palmitoyl-CoA; Acyl-[acyl-carrier protein]; Acyl-carrier protein; Hexadecanoic acid; Malonate; Long-chain fatty acid; 3-Oxoacyl-[acyl-carrier protein]; trans-2,3-Dehydroacyl-[acyl-carrier protein]; (9Z)-Octadecenoic acid; Oleoyl-[acyl-carrier protein]; Malonyl-[acyl-carrier protein]; (3R)-3-Hydroxyacyl-[acyl-carrier protein]; Octadecanoic acid; Decanoic acid; Dodecanoic acid; Long-chain acyl-CoA; Acetyl-[acyl-carrier protein]; Octadecanoyl-[acyl-carrier protein]; cis-Dec-3-enoyl-[acp]; But-2-enoyl-[acyl-carrier protein]; (3R)-3-Hydroxybutanoyl-[acyl-carrier protein]; (3R)-3-Hydroxydecanoyl-[acyl-carrier protein]; (3R)-3-Hydroxyoctanoyl-[acyl-carrier protein]; (3R)-3-Hydroxypalmitoyl-[acyl-carrier protein]; (3R)-3-Hydroxytetradecanoyl-[acyl-carrier protein]; Dodecanoyl-[acyl-carrier protein]; Acetoacetyl-[acp]; Butyryl-[acp]; 3-Oxohexanoyl-[acp]; (3R)-3-Hydroxyhexanoyl-[acyl-carrier protein]; trans-Hex-2-enoyl-[acp]; Hexanoyl-[acp]; 3-Oxooctanoyl-[acp]; trans-Oct-2-enoyl-[acp]; Octanoyl-[acp]; 3-Oxodecanoyl-[acp]; trans-Dec-2-enoyl-[acp]; Decanoyl-[acp]; 3-Oxododecanoyl-[acp]; (3R)-3-Hydroxydodecanoyl-[acyl-carrier protein]; trans-Dodec-2-enoyl-[acp]; 3-Oxotetradecanoyl-[acp]; trans-Tetradec-2-enoyl-[acp]; Tetradecanoyl-[acp]; 3-Oxohexadecanoyl-[acp]; trans-Hexadec-2-enoyl-[acp]; Hexadecanoyl-[acp]; Octanoic acid; Tetradecanoic acid; (9Z)-Hexadecenoic acid; 3-Oxostearoyl-[acp]; (3R)-3-Hydroxyoctadecanoyl-[acyl-carrier protein]; (2E)-Octadecenoyl-[acp]; Hexadecenoyl-[acyl-carrier protein]; Long-chain acyl-[acyl-carrier protein]; n-7 Unsaturated acyl-[acyl-carrier protein]

Modules complete in this genome
  beta-Oxidation, acyl-CoA synthesis (M00086)
  Fatty acid biosynthesis, initiation (M00082)
  Fatty acid biosynthesis, elongation (M00083)

Related pathways
  Citrate cycle (TCA cycle); Fatty acid degradation; beta-Alanine metabolism; Glycerolipid metabolism; Glycerophospholipid metabolism; Pyruvate metabolism; Lipoic acid metabolism
